AMP biosynthesis via salvage pathway in Laccaria bicolor S238N-H82

Class: Purine metabolism. Proteins placed by automatic annotation (unreviewed entries).

Sub-pathway: AMP from adenine
Step 1 of 1: adenine phosphoribosyltransferase (EC 2.4.2.7). Genes: LACBIDRAFT_183097 (B0CY44)
  AMP + diphosphate = 5-phospho-alpha-D-ribose 1-diphosphate + adenine [RHEA:16609]

Sub-pathway: AMP from adenosine
Step 1 of 1: adenosine kinase (EC 2.7.1.20). Genes: LACBIDRAFT_192435 (B0CNT3)
  adenosine + ATP = AMP + ADP + H(+) [RHEA:20824]
